RNA polymerase in Rodentibacter heylii G1

Genome GCF_010587025.1 (Gammaproteobacteria); 6 of 16 orthologous groups present.

- RpoA, DNA-directed RNA polymerase, alpha subunit/40 kD subunit (COG0202): FEE42_RS06795 (WP_059366016.1, 327 aa)
- RpoB, DNA-directed RNA polymerase, beta subunit/140 kD subunit (COG0085): FEE42_RS07865 (WP_164028085.1, 1342 aa)
- RpoC, DNA-directed RNA polymerase, beta' subunit/160 kD subunit (COG0086): FEE42_RS07860 (WP_237184412.1, 1422 aa)
- RpoD, DNA-directed RNA polymerase, sigma subunit (sigma70/sigma32) (COG0568): FEE42_RS05725 (WP_077582247.1, 281 aa), FEE42_RS06425 (WP_059368811.1, 631 aa)
- RpoE, DNA-directed RNA polymerase specialized sigma subunit, sigma24 family (COG1595): FEE42_RS00110 (WP_059365411.1, 182 aa), FEE42_RS08020 (WP_059368674.1, 191 aa)
- RpoZ, DNA-directed RNA polymerase, subunit K/omega (COG1758): FEE42_RS05450 (WP_059365768.1, 88 aa)
Not found in this genome: RpoE (COG3343), RpoEps (COG5503), RpoF (COG1460), RpoN (COG1508), FliA (COG1191), RPB5 (COG2012), RPB7 (COG1095), RPB9 (COG1594), RPB11 (COG1761), RPC10 (COG1996)
